Pathway: Galactose metabolism - Devosia neptuniae
KEGG pathway dnp00052
Organism: Devosia neptuniae (Prokaryotes > Bacteria > Alphaproteobacteria > Devosia)
The steps and any description are KEGG's general ones. This genome's genes are matched to them by orthology.
Class: Metabolism > Carbohydrate metabolism

Galactonate degradation, De Ley-Doudoroff pathway, galactonate => glycerate-3P (module M00552, complete in this genome)
(1) D-Galactonate => 2-Dehydro-3-deoxy-D-galactonate. D-Galactonate <=> 2-Dehydro-3-deoxy-D-galactonate + H2O (R03033, EC 4.2.1.6). Catalysed by galactonate dehydratase: dgoD (N8A98_17745).
(2) 2-Dehydro-3-deoxy-D-galactonate => 2-Dehydro-3-deoxy-6-phospho-D-galactonate. ATP + 2-Dehydro-3-deoxy-D-galactonate <=> ADP + 2-Dehydro-3-deoxy-6-phospho-D-galactonate (R03387, EC 2.7.1.58). Catalysed by 2-dehydro-3-deoxygalactonokinase: N8A98_03755, N8A98_20295.
(3) 2-Dehydro-3-deoxy-6-phospho-D-galactonate => D-Glyceraldehyde 3-phosphate. 2-Dehydro-3-deoxy-6-phospho-D-galactonate <=> Pyruvate + D-Glyceraldehyde 3-phosphate (R01064, EC 4.1.2.21). Catalysed by 2-dehydro-3-deoxyphosphogalactonate aldolase: N8A98_20300.
(4) D-Glyceraldehyde 3-phosphate => 3-Phospho-D-glyceroyl phosphate. D-Glyceraldehyde 3-phosphate + Orthophosphate + NAD+ <=> 3-Phospho-D-glyceroyl phosphate + NADH + H+ (R01061, EC 1.2.1.12). Catalysed by glyceraldehyde 3-phosphate dehydrogenase (phosphorylating): gap (N8A98_12640).
(5) 3-Phospho-D-glyceroyl phosphate => 3-Phospho-D-glycerate. ATP + 3-Phospho-D-glycerate <=> ADP + 3-Phospho-D-glyceroyl phosphate (R01512, EC 2.7.2.3). Catalysed by phosphoglycerate kinase: N8A98_12620.

Galactose degradation, Leloir pathway, galactose => alpha-D-glucose-1P (module M00632, partly present)
(1) D-Galactose <=> alpha-D-Galactose (R10619, EC 5.1.3.3). Catalysed by aldose 1-epimerase: N8A98_01230, N8A98_09205.
(2) alpha-D-Galactose => alpha-D-Galactose 1-phosphate. Reaction R01092. No gene is listed for this step.
(3) alpha-D-Galactose 1-phosphate + UDP-glucose <=> UDP-alpha-D-galactose + D-Glucose 1-phosphate. Reaction R00955. No gene is listed for this step.
(4) UDP-alpha-D-galactose <=> UDP-glucose. UDP-glucose <=> UDP-alpha-D-galactose (R00291, EC 5.1.3.2). Catalysed by UDP-glucose 4-epimerase: galE (N8A98_11560).

Further reactions
  D-Tagatose <=> D-Tagatose 6-phosphate. ATP + D-Tagatose <=> ADP + D-Tagatose 6-phosphate (R02927, EC 2.7.1.101). Catalysed by tagatose kinase: N8A98_17985.
  D-Tagatose 1,6-bisphosphate <=> Glycerone phosphate + D-Glyceraldehyde 3-phosphate (R01069, EC 4.1.2.40). Catalysed by tagatose 1,6-diphosphate aldolase: N8A98_01245, N8A98_17905.
  D-Tagatose 6-phosphate <=> D-Fructose 6-phosphate (R11623, EC 5.1.3.40). Catalysed by D-tagatose 6-phosphate 4-epimerase: N8A98_17980.
  D-Galactose => D-Galactono-1,4-lactone. D-Galactose + NAD+ <=> D-Galactono-1,4-lactone + NADH + H+ (R01094, EC 1.1.1.48). Catalysed by D-galactose 1-dehydrogenase: N8A98_07635.
  D-Galactose => D-Galactono-1,4-lactone. D-Galactose + NADP+ <=> D-Galactono-1,4-lactone + NADPH + H+ (R01097, EC 1.1.1.48). Catalysed by D-galactose 1-dehydrogenase: N8A98_07635.
  D-Galactose <=> D-Tagatose (R13545, EC 5.3.1.4). Catalysed by L-arabinose isomerase: N8A98_00510.
  alpha-D-Glucose <=> alpha-D-Glucose 6-phosphate. ATP + alpha-D-Glucose <=> ADP + alpha-D-Glucose 6-phosphate (R01786, EC 2.7.1.2). Catalysed by glucokinase: N8A98_17960.
  Galactan => D-Galactose. Galactan + H2O <=> D-Galactose + Galactan (R01105, EC 3.2.1.23). Catalysed by beta-galactosidase: N8A98_20310.
  alpha-D-Galactosyl-(1->3)-1D-myo-inositol <=> D-Galactose + myo-Inositol. alpha-D-Galactosyl-(1->3)-1D-myo-inositol + H2O <=> myo-Inositol + D-Galactose (R01194, EC 3.2.1.22). Catalysed by alpha-galactosidase: N8A98_14615, N8A98_14620.
  Raffinose => Sucrose. Raffinose + H2O <=> D-Galactose + Sucrose (R01103, EC 3.2.1.22). Catalysed by alpha-galactosidase: N8A98_14615, N8A98_14620.
  Sucrose => D-Glucose + D-Fructose. Sucrose + H2O <=> D-Fructose + D-Glucose (R00801, EC 3.2.1.20). Catalysed by alpha-glucosidase: N8A98_04980, N8A98_05035.
  Melibiose => D-Galactose + D-Glucose. Melibiose + H2O <=> D-Galactose + D-Glucose (R01101, EC 3.2.1.22). Catalysed by alpha-galactosidase: N8A98_14615, N8A98_14620.
  Stachyose => D-Galactose + Raffinose. Stachyose + H2O <=> Raffinose + D-Galactose (R03634, EC 3.2.1.22). Catalysed by alpha-galactosidase: N8A98_14615, N8A98_14620.
  D-Gal alpha 1->6D-Gal alpha 1->6D-Glucose => Melibiose + D-Galactose. D-Gal alpha 1->6D-Gal alpha 1->6D-Glucose + H2O <=> D-Galactose + Melibiose (R05549, EC 3.2.1.22). Catalysed by alpha-galactosidase: N8A98_14615, N8A98_14620.
  D-Glucose 1-phosphate <=> UDP-glucose. UTP + D-Glucose 1-phosphate <=> Diphosphate + UDP-glucose (R00289, EC 2.7.7.9). Catalysed by UTP--glucose-1-phosphate uridylyltransferase: galU (N8A98_11565).
  D-Glucose 1-phosphate <=> alpha-D-Glucose 6-phosphate (R00959, EC 5.4.2.2). Catalysed by phosphoglucomutase: N8A98_15765.
  3-beta-D-Galactosyl-sn-glycerol <=> Glycerol + D-Galactose. 3-beta-D-Galactosyl-sn-glycerol + H2O <=> D-Galactose + Glycerol (R01104, EC 3.2.1.22). Catalysed by alpha-galactosidase: N8A98_14615, N8A98_14620.
  Epimelibiose <=> D-Mannose + D-Galactose. Epimelibiose + H2O <=> D-Mannose + D-Galactose (R01329, EC 3.2.1.22). Catalysed by alpha-galactosidase: N8A98_14615, N8A98_14620.
  Melibiitol <=> D-Sorbitol + D-Galactose. Melibiitol + H2O <=> D-Sorbitol + D-Galactose (R02926, EC 3.2.1.22). Catalysed by alpha-galactosidase: N8A98_14615, N8A98_14620.

Modules complete in this genome
  Galactonate degradation, De Ley-Doudoroff pathway, galactonate => glycerate-3P (M00552)
